# Porphyrin metabolism - Bacillus vallismortis
KEGG pathway bvm00860
Organism: Bacillus vallismortis (Prokaryotes > Bacteria > Bacilli > Bacillus)
The steps and any description are KEGG's general ones. This genome's genes are matched to them by orthology.
Class: Metabolism > Metabolism of cofactors and vitamins

[Heme biosynthesis, bacteria, glutamyl-tRNA => coproporphyrin III => heme (module M00926, complete in this genome)]
Step 1: L-Glutamyl-tRNA(Glu) => (S)-4-Amino-5-oxopentanoate. L-Glutamyl-tRNA(Glu) + NADPH + H+ <=> (S)-4-Amino-5-oxopentanoate + tRNA(Glu) + NADP+ (R04109, EC 1.2.1.70). Catalysed by glutamyl-tRNA reductase: B9C48_12900.
Step 2: (S)-4-Amino-5-oxopentanoate => 5-Aminolevulinate. 5-Aminolevulinate <=> (S)-4-Amino-5-oxopentanoate (R02272, EC 5.4.3.8). Catalysed by glutamate-1-semialdehyde 2,1-aminomutase: B9C48_04360, B9C48_12875.
Step 3: 5-Aminolevulinate => Porphobilinogen. 2 5-Aminolevulinate <=> Porphobilinogen + 2 H2O (R00036, EC 4.2.1.24). Catalysed by porphobilinogen synthase: B9C48_12880.
Step 4: Porphobilinogen => Hydroxymethylbilane. 4 Porphobilinogen + H2O <=> Hydroxymethylbilane + 4 Ammonia (R00084, EC 2.5.1.61). Catalysed by hydroxymethylbilane synthase: B9C48_12890.
Step 5: Hydroxymethylbilane => Uroporphyrinogen III. Hydroxymethylbilane <=> Uroporphyrinogen III + H2O (R03165, EC 4.2.1.75). Catalysed by uroporphyrinogen-III synthase: B9C48_06170, B9C48_12885; uroporphyrinogen III methyltransferase / synthase: B9C48_01770.
Step 6: Uroporphyrinogen III => Coproporphyrinogen III. Uroporphyrinogen III <=> Coproporphyrinogen III + 4 CO2 (R03197, EC 4.1.1.37). Catalysed by uroporphyrinogen decarboxylase: B9C48_05180.
Step 7: Coproporphyrinogen III => Coproporphyrin III. Coproporphyrinogen III + 3 Oxygen <=> Coproporphyrin III + 3 Hydrogen peroxide (R04178, EC 1.3.3.15). Catalysed by protoporphyrinogen/coproporphyrinogen III oxidase: B9C48_05190.
Step 8: Coproporphyrin III => Fe-coproporphyrin III. Fe-coproporphyrin III + 2 H+ <=> Coproporphyrin III + Fe2+ (R11329, EC 4.99.1.9). Catalysed by protoporphyrin/coproporphyrin ferrochelatase: B9C48_05185.
Step 9: Fe-coproporphyrin III => Heme. Fe-coproporphyrin III + 2 Hydrogen peroxide <=> Heme + 2 CO2 + 4 H2O (R11522, EC 1.3.98.5). Catalysed by hydrogen peroxide-dependent heme synthase: B9C48_17840.

[Siroheme biosynthesis, glutamyl-tRNA => siroheme (module M00846, complete in this genome)]
Step 1: L-Glutamyl-tRNA(Glu) => (S)-4-Amino-5-oxopentanoate. Reaction R04109 (B9C48_12900), as in step 1 of module M00926.
Step 2: (S)-4-Amino-5-oxopentanoate => 5-Aminolevulinate. Reaction R02272 (B9C48_04360, B9C48_12875), as in step 2 of module M00926.
Step 3: 5-Aminolevulinate => Porphobilinogen. Reaction R00036 (B9C48_12880), as in step 3 of module M00926.
Step 4: Porphobilinogen => Hydroxymethylbilane. Reaction R00084 (B9C48_12890), as in step 4 of module M00926.
Step 5: Hydroxymethylbilane => Uroporphyrinogen III. Reaction R03165 (B9C48_06170, B9C48_12885, B9C48_01770), as in step 5 of module M00926.
Step 6: Uroporphyrinogen III => Precorrin 2. 2 S-Adenosyl-L-methionine + Uroporphyrinogen III <=> 2 S-Adenosyl-L-homocysteine + Precorrin 2 (R03194, EC 2.1.1.107). Catalysed by uroporphyrin-III C-methyltransferase: B9C48_07885; uroporphyrinogen III methyltransferase / synthase: B9C48_01770.
Step 7: Precorrin 2 => Sirohydrochlorin. Precorrin 2 + NAD+ <=> Sirohydrochlorin + NADH + H+ (R03947, EC 1.3.1.76). Catalysed by precorrin-2 dehydrogenase: B9C48_07895.
Step 8: Sirohydrochlorin => Siroheme. Siroheme + 2 H+ <=> Fe2+ + Sirohydrochlorin (R02864, EC 4.99.1.4). Catalysed by sirohydrochlorin ferrochelatase: B9C48_07890.

[Heme biosynthesis, plants and bacteria, glutamate => heme (module M00121, partly present)]
Step 1: L-Glutamate => L-Glutamyl-tRNA(Glu). Reaction R05578. No gene is listed for this step.
Step 2: L-Glutamyl-tRNA(Glu) => (S)-4-Amino-5-oxopentanoate. Reaction R04109 (B9C48_12900), as in step 1 of module M00926.
Step 3: (S)-4-Amino-5-oxopentanoate => 5-Aminolevulinate. Reaction R02272 (B9C48_04360, B9C48_12875), as in step 2 of module M00926.
Step 4: 5-Aminolevulinate => Porphobilinogen. Reaction R00036 (B9C48_12880), as in step 3 of module M00926.
Step 5: Porphobilinogen => Hydroxymethylbilane. Reaction R00084 (B9C48_12890), as in step 4 of module M00926.
Step 6: Hydroxymethylbilane => Uroporphyrinogen III. Reaction R03165 (B9C48_06170, B9C48_12885, B9C48_01770), as in step 5 of module M00926.
Step 7: Uroporphyrinogen III => Coproporphyrinogen III. Reaction R03197 (B9C48_05180), as in step 6 of module M00926.
Step 8: Coproporphyrinogen III => Protoporphyrinogen IX. Coproporphyrinogen III + 2 S-Adenosyl-L-methionine <=> Protoporphyrinogen IX + 2 CO2 + 2 L-Methionine + 2 5'-Deoxyadenosine (R06895, EC 1.3.98.3). Catalysed by oxygen-independent coproporphyrinogen III oxidase: B9C48_05015, B9C48_12090.
Step 9: Protoporphyrinogen IX => Protoporphyrin. Protoporphyrinogen IX + 3 Oxygen <=> Protoporphyrin + 3 Hydrogen peroxide (R03222, EC 1.3.3.4). Catalysed by protoporphyrinogen/coproporphyrinogen III oxidase: B9C48_05190.
Step 10: Protoporphyrin => Heme. Protoporphyrin + Fe2+ <=> Heme + 2 H+ (R00310, EC 4.98.1.1). Catalysed by protoporphyrin/coproporphyrin ferrochelatase: B9C48_05185.

[Further reactions]
* Cob(II)yrinate a,c diamide => Adenosyl cobyrinate a,c diamide. 2 ATP + 2 Cob(II)yrinate a,c diamide + [Reduced NADPH---hemoprotein reductase] <=> 2 Triphosphate + 2 Adenosyl cobyrinate a,c diamide + [Oxidized NADPH---hemoprotein reductase] (R12184, EC 2.5.1.17). Catalysed by cob(I)alamin adenosyltransferase: B9C48_15475.
* Cob(I)yrinate a,c diamide => Adenosyl cobyrinate a,c diamide. Cob(I)yrinate a,c diamide + ATP <=> Adenosyl cobyrinate a,c diamide + Triphosphate (R05220, EC 2.5.1.17). Catalysed by cob(I)alamin adenosyltransferase: B9C48_15475.
* Uroporphyrinogen I => Coproporphyrinogen I. Uroporphyrinogen I <=> Coproporphyrinogen I + 4 CO2 (R04972, EC 4.1.1.37). Catalysed by uroporphyrinogen decarboxylase: B9C48_05180.
* Heme => Heme O. Heme + H2O + trans,trans-Farnesyl diphosphate <=> Heme O + Diphosphate (R07411, EC 2.5.1.141). Catalysed by heme o synthase: B9C48_04180, B9C48_07530.
* Heme O => Heme A. Heme O + H2O + 2 Acceptor <=> Heme A + 2 Reduced acceptor (R07412, EC 1.17.99.9). Catalysed by heme a synthase: B9C48_07525.
* Heme => 5-Oxo-delta-bilirubin + Fe2+. Heme + 5 Reduced acceptor + 4 Oxygen <=> 5-Oxo-delta-bilirubin + Fe2+ + Formaldehyde + 5 Acceptor + 4 H2O (R10468, EC 1.14.99.48). Catalysed by heme oxygenase (staphylobilin-producing): B9C48_03645.
* Cob(I)alamin => Cobamide coenzyme. ATP + Cob(I)alamin <=> Triphosphate + Cobamide coenzyme (R01492, EC 2.5.1.17). Catalysed by cob(I)alamin adenosyltransferase: B9C48_15475.
* Cobinamide => Adenosyl cobinamide. ATP + Cobinamide <=> Triphosphate + Adenosyl cobinamide (R07268, EC 2.5.1.17). Catalysed by cob(I)alamin adenosyltransferase: B9C48_15475.

[Modules complete in this genome]
* Siroheme biosynthesis, glutamyl-tRNA => siroheme (M00846)
* Heme biosynthesis, bacteria, glutamyl-tRNA => coproporphyrin III => heme (M00926)
